L-phenylalanine biosynthesis in Asticcacaulis biprosthecium C19

Class: Amino-acid biosynthesis. Proteins placed by automatic annotation (unreviewed entries).

Sub-pathway: phenylpyruvate from prephenate
Step 1 of 1: prephenate dehydratase (EC 4.2.1.51). Genes: ABI_05820 (F4QKJ7)
  prephenate + H(+) = 3-phenylpyruvate + CO2 + H2O [RHEA:21648]
